Dnph1
Organism: Rattus norvegicus (translated from human by orthology)
Evidence: text mining, prediction, high-throughput screens or automatic expansion of pathway diagrams; not curated as such by hand
Identifier: O35820
Protein name: 5-hydroxymethyl-dUMP N-hydrolase

Text-mined or predicted regulation:
- Transcription factors without a cited paper, each regulates transcription of Dnph1: A0A8I5ZMQ8 [ENCODE-proximal, HOCOMOCO, PAZAR, DoRothEA confidence C]; Atf3, Max [ENCODE-proximal]; Ets1, Hnf4a, Mitf [PAZAR, DoRothEA confidence D]; Zfp263 [ENCODE-proximal, PAZAR, DoRothEA confidence D]